Organism: Pisum sativum
Source: MapMan bin assignment (PLAZA 5.0)

Genes assigned to this bin (1):
- Psat6g210560

MapMan bin: Protein modification > glycosylation > N-linked glycosylation > oligosaccharyl transferase (OST) complex > component OST3/6
Identifier: 18.1.1.5.3
Parent bin: Protein modification > glycosylation > N-linked glycosylation > oligosaccharyl transferase (OST) complex
